Organism: Pantoea ananatis LMG 20103, genome GCF_000025405.2 (Gammaproteobacteria); 5 of 7 orthologous groups of one pathway present.

- NrdD, Anaerobic ribonucleoside-triphosphate reductase (COG1328; EC 1.1.98.6): PANA_RS02470 (WP_013024369.1, 712 aa)
- Dcd, dCTP deaminase (COG0717; EC 3.5.4.13): PANA_RS12720 (WP_013026388.1, 193 aa)
- Dut, dUTP pyrophosphatase (dUTPase) (COG0756; EC 3.6.1.23): PANA_RS19855 (WP_014333008.1, 152 aa)
- ThyA, Thymidylate synthase (COG0207; EC 2.1.1.45): PANA_RS15820 (WP_014594480.1, 264 aa)
- Tmk, Thymidylate kinase (COG0125; EC 2.7.4.9): PANA_RS07610 (WP_013025371.1, 211 aa)
Not found in this genome: Dut2 (COG4508), ThyX (COG1351)

Pathway or system: Thymidylate biosynthesis.
